# Glutathione metabolism - Crocosphaera watsonii
KEGG pathway cwa00480
Organism: Crocosphaera watsonii (Prokaryotes > Bacteria > Cyanobacteriota > Crocosphaera)
Projected from a reference pathway through KEGG orthologs, so not all of it need apply to this organism.
Class: Metabolism > Metabolism of other amino acids

## Reactions
gamma-L-Glutamyl-L-cysteine => Glutathione. ATP + gamma-L-Glutamyl-L-cysteine + Glycine <=> ADP + Orthophosphate + Glutathione (R00497, EC 6.3.2.3). Catalysed by glutathione synthase: CwatDRAFT_5226.
5-Oxoproline => L-Glutamate. ATP + 5-Oxoproline + 2 H2O <=> ADP + Orthophosphate + L-Glutamate (R00251, EC 3.5.2.9). Catalysed by 5-oxoprolinase (ATP-hydrolysing): CwatDRAFT_1858.
NADPH + Glutathione disulfide => NADP+ + Glutathione. 2 Glutathione + NADP+ <=> Glutathione disulfide + NADPH + H+ (R00115, EC 1.8.1.7). Catalysed by glutathione reductase (NADPH): CwatDRAFT_5423.
Glutathione => Cys-Gly + L-Glutamate. Glutathione + H2O <=> Cys-Gly + L-Glutamate (R00494, EC 3.4.19.13). Catalysed by gamma-glutamyltranspeptidase / glutathione hydrolase: CwatDRAFT_0091, CwatDRAFT_1294, CwatDRAFT_4072.
Cys-Gly => Glycine + L-Cysteine. Cys-Gly + H2O <=> L-Cysteine + Glycine (R00899, EC 3.4.11.1, 3.4.11.2). Catalysed by leucyl aminopeptidase: CwatDRAFT_2839; aminopeptidase N: CwatDRAFT_3355.
Glutathione + L-Amino acid => (5-L-Glutamyl)-L-amino acid + Cys-Gly. Glutathione + L-Amino acid <=> Cys-Gly + (5-L-Glutamyl)-L-amino acid (R01262, EC 2.3.2.2). Catalysed by gamma-glutamyltranspeptidase / glutathione hydrolase: CwatDRAFT_0091, CwatDRAFT_1294, CwatDRAFT_4072.
RX + Glutathione => R-S-Glutathione. RX + Glutathione <=> Halide + R-S-Glutathione (R03522, EC 2.5.1.18). Catalysed by glutathione S-transferase: CwatDRAFT_1165, CwatDRAFT_2673, CwatDRAFT_4971; prostaglandin-H2 D-isomerase / glutathione transferase: CwatDRAFT_3615.
R-S-Glutathione => R-S-Cysteinylglycine + L-Glutamate. R-S-Glutathione + H2O <=> R-S-Cysteinylglycine + L-Glutamate (R03916, EC 2.3.2.2). Catalysed by gamma-glutamyltranspeptidase / glutathione hydrolase: CwatDRAFT_0091, CwatDRAFT_1294, CwatDRAFT_4072.
R-S-Cysteinylglycine => S-Substituted L-cysteine + Glycine. R-S-Cysteinylglycine + H2O <=> S-Substituted L-cysteine + Glycine (R04951, EC 3.4.11.1, 3.4.11.2). Catalysed by leucyl aminopeptidase: CwatDRAFT_2839; aminopeptidase N: CwatDRAFT_3355.
NADP+ => NADPH. Isocitrate + NADP+ <=> 2-Oxoglutarate + CO2 + NADPH + H+ (R00267, EC 1.1.1.42). Catalysed by isocitrate dehydrogenase: CwatDRAFT_3583.
NADP+ => NADPH. 6-Phospho-D-gluconate + NADP+ <=> D-Ribulose 5-phosphate + CO2 + NADPH + H+ (R01528, EC 1.1.1.44). Catalysed by 6-phosphogluconate dehydrogenase: CwatDRAFT_3533.
NADP+ => NADPH. beta-D-Glucose 6-phosphate + NADP+ <=> D-Glucono-1,5-lactone 6-phosphate + NADPH + H+ (R02736, EC 1.1.1.363, 1.1.1.49). Catalysed by glucose-6-phosphate 1-dehydrogenase: CwatDRAFT_3080.
